Organism: Pedobacter puniceus. Proteins placed by automatic annotation (unreviewed entries).

Member: alpha,alpha-trehalose-phosphate synthase (UDP-forming) (EC 2.4.1.15). Genes: GJJ64_10905 (A0A7K0FPC5)
  D-glucose 6-phosphate + UDP-alpha-D-glucose = alpha,alpha-trehalose 6-phosphate + UDP + H(+) [RHEA:18889]
Other members. Genes: treZ (GJJ64_03970, A0A7K0FM67)

Pathway: trehalose biosynthesis (glycan biosynthesis) in Pedobacter puniceus.
